Flagellar assembly - Aquicella lusitana
KEGG pathway alg02040
Organism: Aquicella lusitana (Prokaryotes > Bacteria > other Gammaproteobacteria > Aquicella)
The steps and any description are KEGG's general ones. This genome's genes are matched to them by orthology.
Class: Cellular Processes > Cell motility

Genes
* fliE (AQULUS_23930): Flagellar hook-basal body complex protein FliE [K02408]
* fliF (AQULUS_23920): Flagellar M-ring protein [K02409]
* fliG (AQULUS_23910): Flagellar motor switch protein FliG [K02410]
* AQULUS_23900: hypothetical protein [K02411]
* fliI (AQULUS_23890): Flagellum-specific ATP synthase [K02412; EC 7.4.2.8]
* AQULUS_23180: hypothetical protein [K02414]
* AQULUS_23330: hypothetical protein [K02416]
* fliN (AQULUS_23340): Flagellar motor switch protein FliN [K02417]
* AQULUS_23350: hypothetical protein [K02418]
* fliP (AQULUS_23360): Flagellar biosynthetic protein FliP [K02419]
* fliQ (AQULUS_23870): Flagellar biosynthetic protein FliQ [K02420]
* fliR (AQULUS_23860): Flagellar biosynthetic protein FliR [K02421]
* flhA (AQULUS_23840): Flagellar biosynthesis protein FlhA [K02400]
* flhB (AQULUS_23850): Flagellar biosynthetic protein FlhB [K02401]
* AQULUS_23420: hypothetical protein [K02386]
* flgB (AQULUS_23240): Flagellar basal body rod protein FlgB [K02387]
* flgC (AQULUS_23250): Flagellar basal-body rod protein FlgC [K02388]
* flgD (AQULUS_23260): Basal-body rod modification protein FlgD [K02389]
* flgE (AQULUS_23270): Flagellar hook protein FlgE [K02390]
* flgF (AQULUS_23280): Flagellar basal-body rod protein FlgF [K02391]
* flgG (AQULUS_23290): Flagellar basal-body rod protein FlgG [K02392]
* flgH (AQULUS_23300): Flagellar L-ring protein [K02393]
* flgI (AQULUS_23380): Flagellar P-ring protein [K02394]
* flgJ (AQULUS_23390): Peptidoglycan hydrolase FlgJ [K02395]
* flgK (AQULUS_23310): Flagellar hook-associated protein 1 [K02396]
* flgL (AQULUS_23320): Flagellar hook-associated protein 3 [K02397]
* hag (AQULUS_23190): Flagellin [K02406]
* fliD (AQULUS_23200): Flagellar hook-associated protein 2 [K02407]
* fliS (AQULUS_23210): Flagellar protein FliS [K02422]
* motA (AQULUS_23430): Motility protein A [K02556]
* motB (AQULUS_23440): Motility protein B [K02557]
* rpoD (AQULUS_02920): RNA polymerase sigma factor RpoD [K03086]
* nifA (AQULUS_23020): Nif-specific regulatory protein [K10941]
* rpoN (AQULUS_23370): RNA polymerase sigma-54 factor [K03092]
* vnfA (AQULUS_23940): Nitrogen fixation protein VnfA [K10943]
* fliA (AQULUS_23810): RNA polymerase sigma factor FliA [K02405]
